Butanoate metabolism in unclassified Saccharopolyspora (metagenomic species pangenome msp_1818)
Subsystem of Gut microbiome atlas model msp_1818, a genome-scale metabolic model of unclassified Saccharopolyspora (metagenomic species pangenome msp_1818). It holds 11 reactions.
The model file names no subsystems; reactions are grouped by the subsystem or pathway that their identifiers have in BiGG, VMH, KEGG or MetaCyc, so a group may be only a fragment of its pathway.

reaction | equation | compartment | EC | gene rule | PMID
rxn00803: Maleate cis-trans-isomerase | Maleate <=> Fumarate | cytosol | 5.2.1.1 | - | -
rxn00869: butyraldehyde:NAD+ oxidoreductase (CoA-acetylating) | NAD + CoA + Butanal => NADH + H+ + Butyryl-CoA | cytosol | 1.2.1.10, 1.2.1.57 | - | -
rxn00871: Butanoyl-CoA:orthophosphate butanoyltransferase | Phosphate + H+ + Butyryl-CoA <=> CoA + Butanoylphosphate | cytosol | 2.3.1.19 | - | -
rxn01685: Acetoin:NAD+ oxidoreductase | NADH + H+ + DTYL => NAD + ACTN | cytosol | 1.1.1.5, 1.1.1.4 | - | -
rxn01686: (S,S)-Butane-2,3-diol:NAD+ oxidoreductase | NADH + H+ + ACTN => NAD + (S,S)-2,3-Butanediol | cytosol | 1.1.1.76 | - | -
rxn02112: (R,R)-Butane-2,3-diol:NAD+ oxidoreductase | NAD + BDOH <=> NADH + H+ + ACTN | cytosol | 1.1.1.4 | - | -
rxn02768 | H2O + Glutaconyl-1-CoA <=> 2-Hydroxyglutaryl-CoA | cytosol | 4.2.1.- | - | -
rxn02810: (E)-Glutaconate CoA-transferase | Acetyl-CoA + 2-Hydroxyglutarate <=> Acetate + 2-Hydroxyglutaryl-CoA | cytosol | 2.8.3.12 | - | -
rxn03468: 3-Butyn-1-al:NAD+ oxidoreductase | H2O + NAD + 3-Butyn-1-al => NADH + 2 H+ + 3-Butynoate | cytosol | 1.2.1.3 | - | -
rxn00988: Acetoacetate:CoA ligase (AMP-forming) | ATP + CoA + H+ + Acetoacetate => PPi + AMP + Acetoacetyl-CoA | cytosol | 6.2.1.16 | - | -
rxn00989: Acetoacetyl-CoA hydrolase | H2O + Acetoacetyl-CoA => CoA + H+ + Acetoacetate | cytosol | 3.1.2.11 | - | -